Tyrosine metabolism in Methyloceanibacter methanicus R 67174
Subsystem of EMBL GEMs Methyloceanibacter methanicus R 67174, a genome-scale metabolic model of Methyloceanibacter methanicus R 67174. It holds 3 reactions and 1 gene.
The model file names no subsystems; reactions are grouped by the subsystem or pathway that their identifiers have in BiGG, VMH, KEGG or MetaCyc, so a group may be only a fragment of its pathway.

1. 4 carboxy 2 hydroxymuconate 6 semialdehyde dehydrogenase (4C2HM6SADH), EC 1.2.1.60
   H2O + NAD+ + 2-Hydroxy-5-carboxymethylmuconate-Semialdehyde → 2 H+ + NADH + 5-Carboxymethyl-2-hydroxymuconate  (cytosol)

2. 5 carboxymethyl 2 hydroxymuconate delta isomerase (5CM2HMUDI), EC 5.3.3.10
   5-Carboxymethyl-2-hydroxymuconate → 5-Carboxy-2-oxohept-3-enedioate  (cytosol)

3. 2-hydroxyhepta-2,4-diene-1,7-dioate isomerase (HHDDI)
   2-Hydroxyhepta-2-4-dienedioate ⇌ 2-Oxohept-3-ene-1,7-dioate  (cytosol)
   Genes: WP_069437525.1